MapMan bin: Photosynthesis > photophosphorylation > chlororespiration > NADH dehydrogenase-like (NDH) complex > subcomplex B > component PnsB5/NDH18
Species: Citrus clementina
Database: MapMan bin assignment (PLAZA 5.0)
Identifier: 1.1.8.1.3.5
Parent bin: Photosynthesis > photophosphorylation > chlororespiration > NADH dehydrogenase-like (NDH) complex > subcomplex B

Genes assigned to this bin (1):
- LOC18031837 (photosynthetic NDH subunit of subcomplex B 5, chloroplastic)
